Organism: Lactuca sativa
Source: MapMan bin assignment (PLAZA 5.0)

Genes assigned to this bin (1):
- Lsat_1_v5_gn_9_66800

MapMan bin: Redox homeostasis > glutathione-based redox regulation > glutathione degradation > deaminated-glutathione amidase
Identifier: 10.3.2.3
Parent bin: Redox homeostasis > glutathione-based redox regulation > glutathione degradation
